# RNA processing > organelle machinery > RNA modification > C-to-U RNA editing > PPR-type RNA editing factor activities > RNA editing factor (ECB2/VAC1)

Organism: Phyllostachys edulis
Source: MapMan bin assignment (PLAZA 5.0)

Genes assigned to this bin (1):
- PH02Gene04187

Identifier: 16.11.3.3.4.42
Parent bin: RNA processing > organelle machinery > RNA modification > C-to-U RNA editing > PPR-type RNA editing factor activities
